One subsystem of AGORA2 Senegalimassilia anaerobia JC110, a genome-scale metabolic model of Senegalimassilia anaerobia JC110, version 2.01: 4 reactions and 4 genes.

1. Phosphomannomutase, EC 5.4.2.8
   D-Mannose 1-phosphate <=> D-Mannose 6-phosphate  (cytosol)
   Genes: SFHG_RS09020

2. L-rhamnose isomerase, EC 5.3.1.14
   L-Rhamnose <=> L-Rhamnulose  (cytosol)
   Genes: SFHG_RS02245

3. rhamnulokinase, EC 2.7.1.5
   ATP + L-Rhamnulose => ADP + proton + L-Rhamnulose 1-phosphate  (cytosol)
   Genes: rhaB [SFHG_RS02240]

4. Rhamnulose-1-phosphate aldolase, EC 4.1.2.19
   L-Rhamnulose 1-phosphate <=> Dihydroxyacetone phosphate + (S)-lactaldehyde  (cytosol)
   Genes: rhaD [SFHG_RS02250]

Genes: SFHG_RS09020, SFHG_RS02245, rhaB, rhaD

Subsystem: Fructose and mannose metabolism